UMP biosynthesis via salvage pathway in Bacteroides ovatus

Class: Pyrimidine metabolism. Proteins placed by automatic annotation (unreviewed entries).

Sub-pathway: UMP from uridine
Step 1 of 1: uridine/cytidine kinase (EC 2.7.1.48). Genes: udk (DW206_11740, A0A3D2LVM6)
  uridine + ATP = UMP + ADP + H(+) [RHEA:16825]
  cytidine + ATP = CMP + ADP + H(+) [RHEA:24674]
